Glycolysis / Gluconeogenesis in Mycobacterium saskatchewanense DSM 44616
Subsystem of EMBL GEMs Mycobacterium saskatchewanense DSM 44616, a genome-scale metabolic model of Mycobacterium saskatchewanense DSM 44616. It holds 24 reactions and 35 genes.
The model file names no subsystems; reactions are grouped by the subsystem or pathway that their identifiers have in BiGG, VMH, KEGG or MetaCyc, so a group may be only a fragment of its pathway.

1. Alcohol dehydrogenase (ethanol, NADP), EC 1.1.1.1, 1.1.1.184, 1.1.1.2
   Ethanol + NADP+ <=> Acetaldehyde + H+ + NADPH  (cytosol)
   Genes: G6N56_RS15200 or G6N56_RS03770

2. Enolase, EC 4.2.1.11
   D-Glycerate 2-phosphate <=> H2O + Phosphoenolpyruvate  (cytosol)
   Genes: eno

3. Pyruvate kinase, EC 2.7.1.40
   ADP + H+ + Phosphoenolpyruvate => ATP + Pyruvate  (cytosol)
   Genes: pyk or WP_085255574.1

4. L-lactate dehydrogenase, EC 1.1.1.27
   L-Lactate + NAD+ <=> H+ + NADH + Pyruvate  (cytosol)
   Genes: mftD

5. Pyruvate dehydrogenase, EC 2.3.1.12
   CoA + NAD+ + Pyruvate => Acetyl-CoA + CO2 + NADH  (cytosol)
   Genes: (aceE and WP_085255672.1 and WP_085255896.1) or (aceE and WP_085255672.1 and lpdA)

6. Phosphoenolpyruvate synthase, EC 2.7.9.2
   ATP + H2O + Pyruvate => AMP + 2 H+ + Phosphoenolpyruvate + Phosphate  (cytosol)
   Genes: ppsA or G6N56_RS04890

7. Glycine-cleavage complex, EC 1.8.1.4
   NAD+ + Dihydrolipolprotein => H+ + NADH + Lipoylprotein  (cytosol)

8. PEPCK re, EC 4.1.1.32
   GTP + Oxaloacetate => CO2 + GDP + Phosphoenolpyruvate  (cytosol)
   Genes: G6N56_RS18755

9. Phosphoglycerate mutase, EC 5.4.2.12
   D-Glycerate 2-phosphate <=> 3-Phospho-D-glycerate  (cytosol)
   Genes: G6N56_RS05225 or G6N56_RS05870 or G6N56_RS03190 or G6N56_RS20860

10. Phosphoglycerate kinase, EC 2.7.2.3
   3-Phospho-D-glycerate + ATP <=> 3-Phospho-D-glyceroyl phosphate + ADP  (cytosol)
   Genes: G6N56_RS00995

11. Glyceraldehyde-3-phosphate dehydrogenase, EC 1.2.1.59
   Glyceraldehyde 3-phosphate + NAD+ + Phosphate <=> 3-Phospho-D-glyceroyl phosphate + H+ + NADH  (cytosol)
   Genes: gap

12. Fructose-bisphosphate aldolase, EC 4.1.2.13
   D-Fructose 1,6-bisphosphate <=> Dihydroxyacetone phosphate + Glyceraldehyde 3-phosphate  (cytosol)
   Genes: G6N56_RS17540 or fbaA

13. Triose-phosphate isomerase, EC 5.3.1.1
   Dihydroxyacetone phosphate <=> Glyceraldehyde 3-phosphate  (cytosol)
   Genes: tpiA

14. Fructose-bisphosphatase, EC 3.1.3.11
   D-Fructose 1,6-bisphosphate + H2O => D-Fructose 6-phosphate + Phosphate  (cytosol)
   Genes: hisN or G6N56_RS11215 or glpX

15. Phosphofructokinase, EC 2.7.1.11
   ATP + D-Fructose 6-phosphate => ADP + D-Fructose 1,6-bisphosphate + H+  (cytosol)
   Genes: WP_085256363.1 and G6N56_RS26355

16. Glucose-6-phosphate isomerase, EC 5.3.1.9
   D-Glucose 6-phosphate <=> D-Fructose 6-phosphate  (cytosol)
   Genes: pgi

17. Glucose-6-phosphate phosphatase, EC 3.1.3.9
   D-Glucose 6-phosphate + H2O => D-Glucose + Phosphate  (cytosol)
   Genes: WP_085253788.1

18. Hexokinase (D-glucose:ATP), EC 2.7.1.2
   ATP + D-Glucose => ADP + D-Glucose 6-phosphate + H+  (cytosol)
   Genes: G6N56_RS21965

19. 1,4-alpha-glucan branching enzyme (glycogen -> bglycogen), EC 2.4.1.18
   Glycogen => Branching glycogen  (cytosol)
   Genes: glgB

20. Glycogen phosphorylase, EC 2.4.1.1
   Branching glycogen + Phosphate => D-Glucose 1-phosphate  (cytosol)
   Genes: G6N56_RS25760

21. Glucose-1-phosphate adenylyltransferase, EC 2.7.7.27
   ATP + D-Glucose 1-phosphate + H+ => ADPglucose + Diphosphate  (cytosol)
   Genes: glgC

22. Glycogen synthase (ADPGlc), EC 2.4.1.21
   ADPglucose => ADP + Glycogen + H+  (cytosol)

23. Glycogen phosphorylase
   Glycogen + Phosphate => D-Glucose 1-phosphate  (cytosol)
   Genes: G6N56_RS25760 or G6N56_RS09540 or glgB

24. Glycogen debranching enzyme (bglycogen -> glycogen), EC 2.4.1.18
   Branching glycogen => Glycogen  (cytosol)
   Genes: glgX

Genes: G6N56_RS15200, G6N56_RS03770, eno, G6N56_RS17540, fbaA, hisN, G6N56_RS11215, glpX, WP_085253788.1, gap, glgB, G6N56_RS25760, G6N56_RS09540, glgX, glgC, G6N56_RS21965, mftD, aceE, WP_085255672.1, WP_085255896.1, lpdA, G6N56_RS18755, WP_085256363.1, G6N56_RS26355, pgi, G6N56_RS00995, G6N56_RS05225, G6N56_RS05870, G6N56_RS03190, G6N56_RS20860, ppsA, G6N56_RS04890, pyk, WP_085255574.1, tpiA